A6JB34
Organism: Rattus norvegicus (translated from human by orthology)
Identifier: A6JB34

Regulation collected from pathway and interaction resources:
1. Bcl2l1 inhibits A6JB34 [ACSN, BioGRID, CA1, Cui2007, HINT, HPRD, InnateDB, IntAct, KEGG, KEGG-MEDICUS, Lit-BM-17, SIGNOR, SPIKE, Wang; PMID 12419244, 15486085, 9027312, 8596636, 11060313, 14766748, 15131699, 16151013, 17289999, 17525735, 19427863, 21199865, 21458670, 21567405, 21671007, 21852238, 22705850, 24814347, 29749471, 33961781, 9111042, 9372935, 9388232, 11283018, 9153240, 9742125, 18547146, 18981409, 19074440, 25241761, 12853473, 14963330, 26186194, 26496610, 28202514, 9824152, 9670005, 18178565, 16189514]
2. Bcl2l1 (Bcl-2-like protein 1) inhibits A6JB34 [ACSN, BioGRID, CA1, Cui2007, HINT, HPRD, InnateDB, IntAct, KEGG, KEGG-MEDICUS, Lit-BM-17, SIGNOR, SPIKE, Wang; PMID 12419244, 15486085, 9027312, 8596636, 11060313, 14766748, 15131699, 16151013, 17289999, 17525735, 19427863, 21199865, 21458670, 21567405, 21671007, 21852238, 22705850, 24814347, 29749471, 33961781, 9111042, 9372935, 9388232, 11283018, 9153240, 9742125, 18547146, 18981409, 19074440, 25241761, 12853473, 14963330, 26186194, 26496610, 28202514, 9824152, 9670005, 18178565, 16189514]
3. A0A8I6AJ02 inhibits A6JB34 [ACSN, BioGRID, CA1, Cui2007, HINT, HPRD, InnateDB, IntAct, KEGG, KEGG-MEDICUS, Lit-BM-17, MPPI, Macrophage, NetPath, SIGNOR, SPIKE, Wang; PMID 12419244, 15486085, 15231068, 16642033, 21778226, 22262057, 8358790, 10620799, 14980220, 17289999, 17525735, 18981409, 21199865, 21458670, 21671007, 22705850, 26004684, 29749471, 33961781, 9111042, 9130713, 9388232, 9463381, 17097560, 17525161, 10716992, 23479509, 9194558, 9115213, 8183370, 10677502, 17145710]
4. A6JB34 activates A6JB34 [BioGRID, DIP, HINT, IntAct, Lit-BM-17, SIGNOR, SPIKE; PMID 19767770, 18547146, 10620504, 11161816, 15735709, 15920484, 17289999, 19062087, 20360684, 20850011, 21712378, 23374347, 27425408, 32390192, 34101209, 38088212, 14963330, 1558161, 17668322, 18835031, 19074440, 22198199, 10629050, 9670005]
5. Bcl2l11 (Bcl-2-like protein 11) activates A6JB34 [ACSN, CA1, Cui2007, DIP, HINT, IntAct, KEGG, Lit-BM-17, SIGNOR, SPIKE, Wang; PMID 12419244, 15486085, 11301022, 18948948, 17289999, 17525735, 19427863, 21199865, 23235460, 23374347, 26158515, 26186194, 11997495, 12242151, 22492984, 12198137, 15721256]
6. Mcl1 (Induced myeloid leukemia cell differentiation protein Mcl-1 homolog) inhibits A6JB34 [ACSN, Cui2007, HINT, HPRD, InnateDB, IntAct, Lit-BM-17, SIGNOR, Wang; PMID 14730312, 15713684, 19062087, 19968986, 10837489, 17525735, 18981409, 21199865, 21458670, 33961781, 15077116, 14766748, 19148187, 21566062, 26186194, 17289999]
7. Bid activates A6JB34 [ACSN, CA1, Cui2007, HINT, HPRD, IntAct, KEGG, KEGG-MEDICUS, Lit-BM-17, NetPath, SIGNOR, SPIKE, Wang; PMID 14730312, 19062087, 19968986, 8918887, 15574335, 17289999, 20956295, 23374347, 26158515, 25241761, 17520191, 10629050, 12242151, 10949027]
8. Gsk3b activates A6JB34 [ACSN, PhosphoSite, REACH, SIGNOR, Sparser, iPTMnet; PMID 15525785, 16709574, 17911107, 20976235, 21270764, 26287183, 27762303, 29379583, 33572534]
9. Bcl2l2 inhibits A6JB34 [Cui2007, HINT, IntAct, SIGNOR, SPIKE, Wang; PMID 17289999, 18981409, 21199865, 25115399, 33961781, 17452531, 18178565]
10. Capn1 activates A6JB34 [ACSN, Cui2007, Wang; PMID 14612448, 16129881, 17593948, 20709625, 21266584, 21414921, 21670566]
11. F7EQF3 activates A6JB34 [BioGRID, Cui2007, HINT, HPRD, IntAct, SPIKE, Wang; PMID 11571294, 15901672, 16439990, 17289999, 33961781, 38088212, 16189514]
12. Sh3glb1 activates A6JB34 [HINT, HPRD, Lit-BM-17, SIGNOR, SPIKE, Wang; PMID 11161816, 11259440, 19074440, 16227588, 16189514]
13. Akt1 (RAC-alpha serine/threonine-protein kinase) inhibits A6JB34 [ACSN, HINT, InnateDB, SIGNOR, iPTMnet; PMID 14766748, 15642728, 17525161, 26763134]
14. Prkcz (Protein kinase C zeta type) inhibits A6JB34 [ACSN, InnateDB, PhosphoSite, SIGNOR, iPTMnet; PMID 14766748, 15642728, 17525161, 16679323]
15. Pycard activates A6JB34 [ACSN, Cui2007, InnateDB, IntAct, SIGNOR, Wang; PMID 14730312, 19062087, 19968986, 16964285]
16. Akt3 inhibits A6JB34 [ACSN, Cui2007, KEGG, Wang; PMID 14766748, 15642728, 17525161]
17. Bcl2l10 (Bcl-2-like protein 10) inhibits A6JB34 [Cui2007, HINT, HPRD, Wang; PMID 23235460, 33961781, 11278245]
18. Ctbp1 inhibits A6JB34 [ACSN, Wang; PMID 12676992, 15613549, 7834749]
19. Mapk8 activates A6JB34 [ACSN, SPIKE, Wang; PMID 15525785, 16709574, 18471544]
20. Tp53 (Cellular tumor antigen p53) activates A6JB34 [Cui2007, KEGG, SIGNOR, SPIKE, Wang; PMID 14963330, 16151013, 7834749]
21. Ywhaq (14-3-3 protein theta) inhibits A6JB34 [Cui2007, HPRD, SPIKE, Wang; PMID 12426317, 16713569]
22. A6IYN0 activates A6JB34 [HPRD, SPIKE; PMID 15383280]
23. Ern1 acts on A6JB34 [HPRD, PhosphoPoint; PMID 16645094]
24. Faim2 (Protein lifeguard 2) inhibits A6JB34 [SPIKE; PMID 19221505]
25. Gfi1 inhibits A6JB34 [SPIKE; PMID 12874834]
26. Hspd1 (60 kDa heat shock protein, mitochondrial) inhibits A6JB34 [SPIKE; PMID 18266962]
27. Nptx1 (Neuronal pentraxin-1) activates A6JB34 [SIGNOR; PMID 23069675]
28. Ppm1d inhibits A6JB34 [SIGNOR; PMID 23907458]
29. Ppp2ca (Serine/threonine-protein phosphatase 2A catalytic subunit alpha isoform) acts on A6JB34 [DEPOD; PMID 16679323]
30. Ppp2cal1 acts on A6JB34 [DEPOD; PMID 16679323]
31. Ppp2cb (Serine/threonine-protein phosphatase 2A catalytic subunit beta isoform) acts on A6JB34 [DEPOD; PMID 16679323]
32. Prkn inhibits A6JB34 [KEGG, SIGNOR; PMID 28760928]
33. Rere (Arginine-glutamic acid dipeptide repeats protein) activates A6JB34 [SIGNOR; PMID 11331249]
34. Trim28 (Transcription intermediary factor 1-beta) inhibits A6JB34 [SPIKE; PMID 17942393]
35. Usp24 activates A6JB34 [SIGNOR; PMID 27991932]
36. Xrcc6 inhibits A6JB34 [Cui2007, SPIKE, Wang; PMID 18710944]
37. Signalling regulators without a cited paper, each inhibits A6JB34: A0A0G2K8H8, Nr3c1, Rela [Wang]; A0A8I5Y5V8 [Cui2007, KEGG-MEDICUS, Wang]; A0A8I6A306 [KEGG]; Cryab, Ctsk, Dnaja2, Park7, Prnp, Ubb [Cui2007, Wang]; Hk1, Hk2, Hk3, Hkdc1 [KEGG-MEDICUS]
38. Signalling regulators without a cited paper, each activates A6JB34: A6IUK8, Blk, Crebbp, Dyrk2, Ep300, Hspa5, Jmy, Max, Myc, Pou4f2, Ppp1r13b, Rps6kb1, Sp1, Tnni3k, Tp53bp2, Tp63 [Wang]; Bad, Casp3, Nr4a1, Smpd1, Vdac2 [Cui2007, Wang]; Smc3 [KEGG]
39. Signalling regulators without a cited paper, each acts on A6JB34: Mapk1, Mapk3 [iPTMnet]; Taf1 [PhosphoPoint]
40. Tp53 (Cellular tumor antigen p53) induces transcription of A6JB34 [ARACNe-GTEx, DoRothEA-A, DoRothEA-reviews, ExTRI, GOA, HTRI, HTRIdb, IntAct, KEGG, KEGG-MEDICUS, NTNU.Curated, ORegAnno, PAZAR, ReMap, RegNetwork, SIGNOR, TFactS, TRED, TRRUST, DoRothEA confidence A; PMID 10094833, 10101800, 10400708, 10510469, 10559267, 10566557, 10744634, 10777477, 10935506, 11104574, 11118038, 11278953, 11335718, 11395510, 11420692, 11423991, 11429705, 11748232, 11756653, 11850816, 11928223, 12168779, 12173040, 12203124, 12433990, 12560513, 12806965, 12851404, 15242522, 15566940, 15679092, 15851483, 15988033, 16215989, 16341121, 16931621, 17145718, 17280505, 17521288, 17690113, 17693666, 18034190, 18172861, 18381427, 19054058, 19067706, 19242108, 19505426, 20400479, 20546728, 20567883, 20673369, 20840522, 21859835, 22532570, 22732402, 23100276, 24098340, 24336083, 7834749, 8183578, 8564971, 8635454, 8845569, 9000137, 9122197, 9400998, 9445173, 9582019, 9582400]
41. Nkx3-1 induces transcription of A6JB34 [ExTRI, GEREDB, GOA; PMID 12203124, 17213822, 17486276, 19054058, 19136938, 19242108, 19266349, 19801665, 21594902, 23291169, 8183578]
42. A6IUK8 induces transcription of A6JB34 [ExTRI, GOA, HTRIdb, TRRUST, DoRothEA confidence D; PMID 10559267, 11748232, 17346710, 17521288, 18034190, 18418051, 18421303, 18644986, 19067706, 21245298]
43. A0A0G2K8H8 represses transcription of A6JB34 [ExTRI, GOA, NTNU.Curated; PMID 12203124, 12433990, 17145718, 18421303]
44. A6HC66 induces transcription of A6JB34 [ExTRI, GEREDB, RegNetwork, TRED, TRRUST, DoRothEA confidence A; PMID 15706354, 17558861, 18366759, 24349374]
45. A0A8I6AMA1 induces transcription of A6JB34 [GEREDB, TRRUST, DoRothEA confidence D; PMID 10050884, 11107122, 19885598]
46. Myc (Myc proto-oncogene protein) induces transcription of A6JB34 [DoRothEA-A, DoRothEA-reviews, ExTRI, HTRI, HTRIdb, RegNetwork, TRED, DoRothEA confidence A; PMID 11103792, 12695333, 8845569]
47. Nfkb1 represses transcription of A6JB34 [ExTRI, TRRUST, DoRothEA confidence D; PMID 15613549, 18158998, 20056115]
48. Rela represses transcription of A6JB34 [ARACNe-GTEx, ExTRI, TRRUST, DoRothEA confidence A; PMID 18034190, 18158998, 20056115]
49. Sp1 (Transcription factor Sp1) induces transcription of A6JB34 [DoRothEA-A, ExTRI, PAZAR, RegNetwork, TRED, TRRUST, DoRothEA confidence A; PMID 10510469, 11278953, 11748232]
50. A6IWP1 induces transcription of A6JB34 [TRRUST; PMID 15662138, 16325212]
51. Etv4 induces transcription of A6JB34 [ExTRI, GEREDB, NTNU.Curated; PMID 15466854, 18510939]
52. Foxo1 (Forkhead box protein O1) induces transcription of A6JB34 [ExTRI, GEREDB, NTNU.Curated, TFactS; PMID 15632117, 15817464]
53. Gfi1 represses transcription of A6JB34 [DoRothEA-A, ExTRI, HTRI, HTRIdb, NTNU.Curated, SIGNOR, TRRUST, DoRothEA confidence A; PMID 17213822, 8962093]
54. Tp63 (Tumor protein 63) induces transcription of A6JB34 [ExTRI, NTNU.Curated, TRRUST, DoRothEA confidence D; PMID 16007146, 24117128]
55. A6J4J4 induces transcription of A6JB34 [TRRUST; PMID 16214353]
56. A6K7B1 induces transcription of A6JB34 [Pavlidis2021; PMID 26093302]
57. Aatf (Protein AATF) represses transcription of A6JB34 [SIGNOR, TRRUST; PMID 22909821]
58. Abl1 induces transcription of A6JB34 [TRRUST; PMID 11753601]
59. Dmap1 induces transcription of A6JB34 [TRRUST; PMID 24559687]
60. Egr1 induces transcription of A6JB34 [ExTRI, NTNU.Curated, PAZAR, Pavlidis2021, RegNetwork, TRED, DoRothEA confidence A; PMID 19137013]
61. Elk1 (ETS domain-containing protein Elk-1) induces transcription of A6JB34 [ExTRI, NTNU.Curated; PMID 21642427]
62. Ell represses transcription of A6JB34 [TRRUST; PMID 15851483]
63. Ercc2 induces transcription of A6JB34 [TRRUST; PMID 22387547]
64. Ets1 represses transcription of A6JB34 [DoRothEA-A, ExTRI, HTRI, HTRIdb, NTNU.Curated, PAZAR, SIGNOR, TRRUST, DoRothEA confidence A; PMID 17213822]
65. Ing4 induces transcription of A6JB34 [TRRUST; PMID 20707719]
66. Mllt10 represses transcription of A6JB34 [TRRUST; PMID 15851483]
67. Mllt3 represses transcription of A6JB34 [TRRUST; PMID 15851483]
68. Nr3c1 induces transcription of A6JB34 [TRRUST, DoRothEA confidence D; PMID 17496926]
69. Nr4a3 (Nuclear receptor subfamily 4 group A member 3) induces transcription of A6JB34 [SIGNOR; PMID 30455429]
70. Pax5 induces transcription of A6JB34 [TRRUST, DoRothEA confidence D; PMID 22105368]
71. Per1 (Period circadian protein homolog 1) represses transcription of A6JB34 [TRRUST; PMID 19675098]
72. Pou4f2 (POU domain, class 4, transcription factor 2) induces transcription of A6JB34 [ExTRI, GEREDB, GOA; PMID 17145718]
73. Runx2 induces transcription of A6JB34 [ExTRI, NTNU.Curated; PMID 18223689]
74. Sox4 represses transcription of A6JB34 [ExTRI, NTNU.Curated; PMID 20400479]
75. Taf1 represses transcription of A6JB34 [GOA; PMID 17237821]
76. Wwtr1 induces transcription of A6JB34 [SIGNOR, TRRUST; PMID 22470139]
77. Yap1 (Transcriptional coactivator YAP1) induces transcription of A6JB34 [NTNU.Curated; PMID 19137013]
78. Transcription factors without a cited paper, each induces transcription of A6JB34: Tcf3 [ARACNe-GTEx, KEGG, KEGG-MEDICUS, DoRothEA confidence D]
79. Binding partners, no direction known: A0A8I6A7F7 [Cui2007, HINT, HPRD, SPIKE; PMID 11060313, 15949439, 16713569]; A0A8I6GLQ0 [Cui2007, HINT, HPRD, SPIKE; PMID 11060313, 15949439, 16713569]; A6I200 [HINT, HPRD, InnateDB, SPIKE; PMID 10753914, 14766748, 16189514]; A6ISX9 [HPRD, SPIKE; PMID 11574543]; Kcna3 [HINT, HPRD; PMID 18818304, 20114030]; Ppp1ca [HPRD, InnateDB; PMID 17274640]; Sfnl1 [HPRD, SPIKE; PMID 11574543]; Slc25a4 [HPRD, Lit-BM-17, SPIKE; PMID 9748162, 16189514]; Snca [HINT, IntAct; PMID 11742726, 25241761, 32814053]